# Photosynthesis > photophosphorylation > photosystem II > PS-II complex > component PsbTn

Organism: Medicago truncatula
Source: MapMan bin assignment (PLAZA 5.0)

Genes assigned to this bin (3):
- Medtr3g030860
- Medtr3g030850
- Medtr4g037505

Identifier: 1.1.1.2.10
Parent bin: Photosynthesis > photophosphorylation > photosystem II > PS-II complex
